Pathway: Galactose metabolism - Apostichopus japonicus (Japanese sea cucumber)
KEGG pathway ajj00052
Organism: Apostichopus japonicus (Japanese sea cucumber) (Eukaryotes > Animals > other Deuterostomes > Echinoderms)
Genes are placed on KEGG's reference pathway by orthology. The organism may not use every step.
Only part of this genome's gene assignments is listed here.
Class: Metabolism > Carbohydrate metabolism

## Galactose degradation, Leloir pathway, galactose => alpha-D-glucose-1P (module M00632, complete in this genome)
Step 1: D-Galactose <=> alpha-D-Galactose (R10619, EC 5.1.3.3). Catalysed by aldose 1-epimerase: 139971315.
Step 2: alpha-D-Galactose => alpha-D-Galactose 1-phosphate. ATP + alpha-D-Galactose <=> ADP + alpha-D-Galactose 1-phosphate (R01092, EC 2.7.1.6). Catalysed by galactokinase: 139959648.
Step 3: alpha-D-Galactose 1-phosphate + UDP-glucose <=> UDP-alpha-D-galactose + D-Glucose 1-phosphate. UDP-glucose + alpha-D-Galactose 1-phosphate <=> D-Glucose 1-phosphate + UDP-alpha-D-galactose (R00955, EC 2.7.7.12). Catalysed by UDPglucose--hexose-1-phosphate uridylyltransferase: 139978343.
Step 4: UDP-alpha-D-galactose <=> UDP-glucose. UDP-glucose <=> UDP-alpha-D-galactose (R00291, EC 5.1.3.2). Catalysed by UDP-glucose 4-epimerase: 139974196, 139974197.

## Further reactions
D-Galactose <=> Galactitol. D-Galactose + NADH + H+ <=> Galactitol + NAD+ (R01093, EC 1.1.1.21). Catalysed by aldehyde reductase: 139963582, 139966822, 139967754, 139967775, 139967776, 139968109, 139969964, 139970038, 139970250, 139972117, 139972125, 139976056.
D-Tagatose 6-phosphate <=> D-Tagatose 1,6-bisphosphate. D-Tagatose 6-phosphate + ATP <=> D-Tagatose 1,6-bisphosphate + ADP (R03236, EC 2.7.1.11). Catalysed by 6-phosphofructokinase 1: 139954991, 139984967.
D-Tagatose 6-phosphate <=> D-Tagatose 1,6-bisphosphate. CTP + D-Tagatose 6-phosphate <=> CDP + D-Tagatose 1,6-bisphosphate (R03237, EC 2.7.1.11). Catalysed by 6-phosphofructokinase 1: 139954991, 139984967.
D-Tagatose 6-phosphate <=> D-Tagatose 1,6-bisphosphate. UTP + D-Tagatose 6-phosphate <=> UDP + D-Tagatose 1,6-bisphosphate (R03238, EC 2.7.1.11). Catalysed by 6-phosphofructokinase 1: 139954991, 139984967.
D-Tagatose 6-phosphate <=> D-Tagatose 1,6-bisphosphate. ITP + D-Tagatose 6-phosphate <=> IDP + D-Tagatose 1,6-bisphosphate (R03239, EC 2.7.1.11). Catalysed by 6-phosphofructokinase 1: 139954991, 139984967.
D-Galactose <=> Galactitol. D-Galactose + NADPH + H+ <=> Galactitol + NADP+ (R01095, EC 1.1.1.21). Catalysed by aldehyde reductase: 139963582, 139966822, 139967754, 139967775, 139967776, 139968109, 139969964, 139970038, 139970250, 139972117, 139972125, 139976056.
Lactose => alpha-D-Glucose + D-Galactose. Lactose + H2O <=> alpha-D-Glucose + D-Galactose (R01678, EC 3.2.1.108, 3.2.1.23). Catalysed by lactase-phlorizin hydrolase: 139970550; beta-galactosidase: 139958619, 139958663.
alpha-D-Glucose <=> alpha-D-Glucose 6-phosphate. ATP + alpha-D-Glucose <=> ADP + alpha-D-Glucose 6-phosphate (R01786, EC 2.7.1.1). Catalysed by hexokinase: 139967762.
alpha-D-Glucose 6-phosphate <=> alpha-D-Glucose. alpha-D-Glucose 6-phosphate + H2O <=> alpha-D-Glucose + Orthophosphate (R01788, EC 3.1.3.9). Catalysed by glucose-6-phosphatase: 139966601.
Sucrose => D-Glucose + D-Fructose. Sucrose + H2O <=> D-Fructose + D-Glucose (R00801, EC 3.2.1.10, 3.2.1.20, 3.2.1.48). Catalysed by alpha-glucosidase: 139970509, 139978388, 139979030, 139979435, 139980246; sucrase-isomaltase: 139975007; maltase-glucoamylase: 139975150; lysosomal alpha-glucosidase: 139959886, 139960485.
D-Glucose 1-phosphate <=> UDP-glucose. UTP + D-Glucose 1-phosphate <=> Diphosphate + UDP-glucose (R00289, EC 2.7.7.9). Catalysed by UTP--glucose-1-phosphate uridylyltransferase: 139971905.
D-Glucose 1-phosphate <=> alpha-D-Glucose 6-phosphate (R00959, EC 5.4.2.2). Catalysed by phosphoglucomutase: 139973983; phosphoglucomutase / phosphopentomutase: 139979894.

## Modules complete in this genome
Galactose degradation, Leloir pathway, galactose => alpha-D-glucose-1P (M00632)
UDP-Gal biosynthesis, Gal => UDP-Gal (M00554)
